One subsystem of EMBL GEMs Sebaldella termitidis ATCC 33386, a genome-scale metabolic model of Sebaldella termitidis ATCC 33386: 5 reactions and 4 genes.
The model file names no subsystems; reactions are grouped by the subsystem or pathway that their identifiers have in BiGG, VMH, KEGG or MetaCyc, so a group may be only a fragment of its pathway.

1. Beta-glucoside kinase
   ATP + H2O + Cellobiose -> ADP + D-Glucose 6-phosphate + D-Glucose + H+  (cytosol)
   Genes: WP_012860425.1

2. Beta-fructofuranosidase
   H2O + Alpha,alpha'-Trehalose 6-phosphate -> D-Fructose + D-Glucose 6-phosphate  (cytosol)
   Genes: WP_012862744.1

3. Maltose 6  phosphate glucosidase, EC 3.2.1.122
   H2O + Maltose 6'-phosphate -> D-Glucose 6-phosphate + D-Glucose  (cytosol)
   Genes: WP_012862744.1

4. Alpha glucosidase, EC 3.2.1.20
   H2O + Maltose -> 2 D-Glucose  (cytosol)
   Genes: WP_012862249.1

5. Maltose phosphorylase, EC 2.4.1.8
   Maltose + Phosphate -> D-Glucose + Beta D Glucose 1 phosphate  (cytosol)
   Genes: WP_012860985.1

Subsystem: Starch and sucrose metabolism